L-alanine degradation via dehydrogenase pathway in Mycobacterium haemophilum

Class: Amino-acid degradation. Proteins placed by automatic annotation (unreviewed entries).

Sub-pathway: NH(3) and pyruvate from L-alanine
Step 1 of 1: alanine dehydrogenase (EC 1.4.1.1). Genes: ABH38_14270 (A0A0I9UH88)
  L-alanine + NAD(+) + H2O = pyruvate + NH4(+) + NADH + H(+) [RHEA:18405]
